RNA biosynthesis > RNA polymerase II-dependent transcription > transcription elongation > ELONGATOR transcription elongation complex > component ELP6
Populus trichocarpa, MapMan bin assignment (PLAZA 5.0)

Identifier: 15.3.5.2.6
Parent bin: RNA biosynthesis > RNA polymerase II-dependent transcription > transcription elongation > ELONGATOR transcription elongation complex

Genes assigned to this bin (1):
- LOC7457897 (elongator complex protein 6)
